Tryptophan metabolism - Tenacibaculum platacis
KEGG pathway tplt00380
Organism: Tenacibaculum platacis (Prokaryotes > Bacteria > Bacteroidota > Tenacibaculum)
Projected from a reference pathway through KEGG orthologs, so not all of it need apply to this organism.
Only part of this genome's gene assignments is listed here.
Class: Metabolism > Amino acid metabolism

[Reactions]
3-Hydroxy-L-kynurenine => 3-Hydroxyanthranilate. 3-Hydroxy-L-kynurenine + H2O <=> 3-Hydroxyanthranilate + L-Alanine (R02668, EC 3.7.1.3). Catalysed by kynureninase: kynU (T19A05C_3637).
3-Hydroxyanthranilate => 2-Amino-3-carboxymuconate semialdehyde. 3-Hydroxyanthranilate + Oxygen <=> 2-Amino-3-carboxymuconate semialdehyde (R02665, EC 1.13.11.6). Catalysed by 3-hydroxyanthranilate 3,4-dioxygenase: nbaC (T19A05C_3646).
2-Aminomuconate semialdehyde => 2-Aminomuconate. 2-Aminomuconate semialdehyde + NAD+ + H2O <=> 2-Aminomuconate + H+ + NADH (R03889, EC 1.2.1.32). Catalysed by aminomuconate-semialdehyde/2-hydroxymuconate-6-semialdehyde dehydrogenase: dmpC (T19A05C_3642).
3-Hydroxyanthranilate => Cinnavalininate. 2 3-Hydroxyanthranilate + 4 Oxygen <=> Cinnavalininate + 2 Superoxide + 2 Hydrogen peroxide + 2 H+ (R02670, EC 1.11.1.21). Catalysed by catalase-peroxidase: katG (T19A05C_1339).
Indole-3-acetaldehyde => Indole-3-acetate. Indole-3-acetaldehyde + NAD+ + H2O <=> Indole-3-acetate + NADH + H+ (R02678, EC 1.2.1.3). Catalysed by aldehyde dehydrogenase (NAD+): aldH (T19A05C_0090), aldH (T19A05C_1593).
L-Formylkynurenine => Formylanthranilate. L-Formylkynurenine + H2O <=> Formylanthranilate + L-Alanine (R03936, EC 3.7.1.3). Catalysed by kynureninase: kynU.
L-Kynurenine => Anthranilate. L-Kynurenine + H2O <=> Anthranilate + L-Alanine (R00987, EC 3.7.1.3). Catalysed by kynureninase: kynU.
2-Oxoadipate => Glutaryl-CoA. 2-Oxoadipate + CoA + NAD+ <=> Glutaryl-CoA + CO2 + NADH + H+ (R01933, EC 1.2.1.-). Catalysed by dihydrolipoyl dehydrogenase: lpdA (T19A05C_0227), odhL (T19A05C_3090).
2-Aminomuconate => gamma-Oxalocrotonate. 2-Aminomuconate + H2O <=> gamma-Oxalocrotonate + Ammonia (R03887, EC 3.5.99.5). Catalysed by 2-aminomuconate deaminase: amnD (T19A05C_3641).
5-Hydroxyindoleacetaldehyde => 5-Hydroxyindoleacetate. 5-Hydroxyindoleacetaldehyde + NAD+ + H2O <=> 5-Hydroxyindoleacetate + H+ + NADH (R04903, EC 1.2.1.3). Catalysed by aldehyde dehydrogenase (NAD+): aldH.
